TCA cycle (plant)

Organism: Populus trichocarpa
Source: Plant Reactome R-PTI-1119533; GO: tricarboxylic acid cycle (GO:0006099)

Inferred computationally, by protein orthology, from the curated rice pathway; names of forms and residue numbers follow that pathway's proteins.

Parent pathway: Generation of precursor metabolites and energy

Steps in order, forming a cycle whose starting point here is arbitrary:

Reaction 1: oxaloacetate + acetyl-CoA + H2O => citrate + CoA-SH
OA + Ac-CoA + H2O -> CIT + CoA-SH
Compartment: mitochondrial matrix
Catalysed by: LOC18094999, obsolete citrate (Si)-synthase activity (EC 2.3.3.1)
Where:
  OA = oxaloacetate(2-)
  Ac-CoA = acetyl-CoA(4-)
  CIT = citrate(3-)
  CoA-SH = coenzyme A(4-)
Follows, from another pathway: pyruvate + CoA-SH + NAD+ => acetyl-CoA + CO2 + NADH + H+ (in Mitochondrial pyruvate metabolism)
Next: step 2

Reaction 2: citrate <=> isocitrate
CIT -> ISCIT
Compartment: mitochondrial matrix
Catalysed by: Homologues of aconitate hydratase 2 (LOC_OS03G04410.1), aconitate hydratase activity (EC 4.2.1.3)
Where:
  ISCIT = D-threo-isocitrate(3-)
  Homologues of aconitate hydratase 2 (LOC_OS03G04410.1) = any of LOC18101054, LOC18099133
Next: step 3

Reaction 3: isocitrate + NAD+ => 2-oxoglutarate + CO2 + NADH + H+
ISCIT + NAD+ -> 2OG + CO2 + NADH + H+
Compartment: mitochondrial matrix
Catalysed by: IDH (NAD) complex, isocitrate dehydrogenase (NAD+) activity (EC 1.1.1.41)
Where:
  2OG = 2-oxoglutarate(2-)
  IDH (NAD) complex = complex of Homologues of IDH (NAD) r2 (LOC_OS04G40310.1, Homologues of IDH (NAD) c (LOC_OS01G16900.1)
  Homologues of IDH (NAD) r2 (LOC_OS04G40310.1 = any of LOC7480450, LOC7460050, LOC7483082, LOC18098135
  Homologues of IDH (NAD) c (LOC_OS01G16900.1) = any of LOC18100179, LOC7486486
Next: step 4

Reaction 4: 2-oxoglutarate + coA-SH + NAD+ => succinyl-CoA + CO2 + NADH + H+
2OG + CoA-SH + NAD+ -> SUCC-CoA + CO2 + NADH + H+
Compartment: mitochondrial matrix
Catalysed by: OGDH complex, obsolete oxoglutarate dehydrogenase (NAD+) activity (EC 1.2.1.105)
Where:
  SUCC-CoA = succinyl-CoA(5-)
  OGDH complex = complex of Homologues of 2-oxoglutarate dehydrogenase E1 component putative 2, Homologues of 2-oxoglutarate dehydrogenase E2 component putative, Homologues of LPDE3-1 (LOC_OS01G22520.1)
  Homologues of 2-oxoglutarate dehydrogenase E1 component putative 2 = any of LOC7469804, LOC7489590
  Homologues of 2-oxoglutarate dehydrogenase E2 component putative = any of LOC7483625, LOC7468509
  Homologues of LPDE3-1 (LOC_OS01G22520.1) = any of LPDE3-1 (LOC_OS01G22520.1) (Potri.010G151400.v4.1), LPDE3-1 (LOC_OS01G22520.1) (LOC7471086)
Next: step 5

Reaction 5: succinyl-CoA + ADP + orthophosphate => succinate + ATP + CoA-SH
SUCC-CoA + ADP + Pi -> SUCCA + ATP + CoA-SH
Compartment: mitochondrial matrix
Catalysed by: SCS dimer, succinate-CoA ligase (ADP-forming) activity (EC 6.2.1.5)
Where:
  SUCCA = succinate(2-)
  SCS dimer = complex of Homologues of SCS alpha (LOC_OS07G38970.1), Homologues of SCS beta (LOC_OS02G40830.1)
  Homologues of SCS alpha (LOC_OS07G38970.1) = any of LOC18103612, LOC7454042, LOC7486370
  Homologues of SCS beta (LOC_OS02G40830.1) = any of LOC7474514, LOC7455712
Next: step 6

Reaction 6: succinate + ubiquinone => fumarate + ubiquinol
SUCCA [mitochondrial matrix] + CoQ [mitochondrial inner membrane] -> FUMA [mitochondrial matrix] + QH2 [mitochondrial inner membrane]
Catalysed by: SDH complex [mitochondrial inner membrane], succinate dehydrogenase (quinone) activity (EC 1.3.5.1)
Where:
  CoQ = coenzyme Q10
  FUMA = fumarate(2-)
  QH2 = ubiquinol
  SDH complex = complex of Homologues of SDH1 (LOC_OS07G04240.1), LOC7456195, Ghost homologue of SDH3 subunits, Ghost homologue of SDH4 (LOC_Os01g70980)
  Homologues of SDH1 (LOC_OS07G04240.1) = any of LOC18099284, LOC7473170
Next: step 7

Reaction 7: fumarate + H2O <=> malate
FUMA + H2O -> MAL
Compartment: mitochondrial matrix
Catalysed by: LOC7487804, fumarate hydratase activity (EC 4.2.1.2)
Where:
  MAL = (S)-malate(2-)
Next: step 8, step 9

Reaction 8: malate + NAD+ <=> oxaloacetate + NADH + H+
MAL + NAD+ -> OA + NADH + H+
Compartment: mitochondrial matrix
Catalysed by: Homologues of MDH1 (LOC_OS01G46070.1), L-malate dehydrogenase (NAD+) activity (EC 1.1.1.37)
Where:
  Homologues of MDH1 (LOC_OS01G46070.1) = any of LOC7456259, LOC7471892, LOC112326012, Potri.017G152000.v4.1
Next: step 1

Reaction 9: MAL [mitochondrial matrix]->PYR [mitochondrial matrix]
MAL + NAD+ -> PYR + NADH + H+ + CO2
Compartment: mitochondrial matrix
Catalysed by: Malate dehydrogenase (decarboxylating), malate dehydrogenase (decarboxylating) (NAD+) activity (EC 1.1.1.39)
Where:
  PYR = pyruvate
  Malate dehydrogenase (decarboxylating) = any of Homologues of Malate dehydrogenase (decarboxylating) (LOC_Os10g35960), Homologues of Malate dehydrogenase (decarboxylating) (LOC_Os07g31380)
  Homologues of Malate dehydrogenase (decarboxylating) (LOC_Os10g35960) = any of LOC7496944, LOC7494056
  Homologues of Malate dehydrogenase (decarboxylating) (LOC_Os07g31380) = any of LOC18105029, LOC7483786

Participating genes (32): LOC112326012, LOC18094999, LOC18098135, LOC18099133, LOC18099284, LOC18100179, LOC18101054, LOC18103612, LOC18105029, LOC7454042, LOC7455712, LOC7456195, LOC7456259, LOC7460050, LOC7468509, LOC7469804, LOC7471086, LOC7471892, LOC7473170, LOC7474514, LOC7480450, LOC7483082, LOC7483625, LOC7483786, LOC7486370, LOC7486486, LOC7487804, LOC7489590, LOC7494056, LOC7496944, Potri.010G151400.v4.1, Potri.017G152000.v4.1